EMBL GEMs Patulibacter medicamentivorans I11: Glyoxylate and dicarboxylate metabolism
Organism: Patulibacter medicamentivorans I11
3 reactions and 4 genes.
The model file names no subsystems; reactions are grouped by the subsystem or pathway that their identifiers have in BiGG, VMH, KEGG or MetaCyc, so a group may be only a fragment of its pathway.

- Glycolate + O2 -> Glyoxylate + Hydrogen peroxide in the cytosol. Glycolate oxidase (EC 1.1.3.15), encoded by WP_007570309.1.
- Glyoxylate + H2O + NAD+ -> 2 H+ + NADH + Oxalate in the cytosol. Glyoxylate oxidase, encoded by WP_007570614.1 or WP_040600518.1.
- Glycine + H2O + O2 -> Glyoxylate + Hydrogen peroxide + Ammonium in the cytosol. Glycine oxidase (EC 1.4.3.19, 1.4.3.3), encoded by WP_007576469.1.